Organism: Daucus carota
Source: MapMan bin assignment (PLAZA 5.0)

Genes assigned to this bin (1):
- DCAR_013250

MapMan bin: RNA processing > organelle machinery > pre-mRNA splicing > mitochondrial RNA splicing > splicing factor (SLO3)
Identifier: 16.11.4.2.6
Parent bin: RNA processing > organelle machinery > pre-mRNA splicing > mitochondrial RNA splicing
